Metabolic network rhea_CRIGR of Cricetulus griseus (Chinese hamster) (Cricetulus barabensis griseus): one group of reactions.

- putrescine + CO2 <=> H(+) + L-ornithine [generic compartment 1]. Genes: DCOR_CRIGR
- phosphatidylserine decarboxylase: a 1,2-diacyl-sn-glycero-3-phospho-L-serine <=> a 1,2-diacyl-sn-glycero-3-phosphoethanolamine + CO2 [generic compartment 1]. Genes: Pisd

Group: Lyases: carbon-carbon lyases (EC 4.1)
